# Cysteine and methionine metabolism - Clostridium estertheticum
KEGG pathway ceu00270
Organism: Clostridium estertheticum (Prokaryotes > Bacteria > Clostridia > Clostridium)
The steps and any description are KEGG's general ones. This genome's genes are matched to them by orthology.
Class: Metabolism > Amino acid metabolism

Methionine biosynthesis, aspartate => homoserine => methionine (module M00017, complete in this genome):
Step 1: L-Aspartate => 4-Phospho-L-aspartate. ATP + L-Aspartate <=> ADP + 4-Phospho-L-aspartate (R00480, EC 2.7.2.4). Catalysed by aspartate kinase: A7L45_06845, A7L45_12920, A7L45_19760.
Step 2: 4-Phospho-L-aspartate => L-Aspartate 4-semialdehyde. L-Aspartate 4-semialdehyde + Orthophosphate + NADP+ <=> 4-Phospho-L-aspartate + NADPH + H+ (R02291, EC 1.2.1.11). Catalysed by aspartate-semialdehyde dehydrogenase: A7L45_18975.
Step 3: L-Aspartate 4-semialdehyde <=> L-Homoserine. L-Homoserine + NAD+ <=> L-Aspartate 4-semialdehyde + NADH + H+ (R01773, EC 1.1.1.3). Catalysed by homoserine dehydrogenase: A7L45_06850, A7L45_06915. Alternatively: L-Homoserine + NADP+ <=> L-Aspartate 4-semialdehyde + NADPH + H+ (R01775, EC 1.1.1.3). Catalysed by homoserine dehydrogenase: A7L45_06850, A7L45_06915.
Step 4: L-Homoserine <=> O-Succinyl-L-homoserine. Succinyl-CoA + L-Homoserine <=> CoA + O-Succinyl-L-homoserine (R01777, EC 2.3.1.46). Catalysed by homoserine O-succinyltransferase/O-acetyltransferase: A7L45_05000.
Step 5: O-Succinyl-L-homoserine => L-Cystathionine. O-Succinyl-L-homoserine + L-Cysteine <=> L-Cystathionine + Succinate (R03260, EC 2.5.1.48). Catalysed by cystathionine gamma-synthase: A7L45_03425.
Step 6: From the product of step 3: L-Homoserine => O-Phospho-L-homoserine. ATP + L-Homoserine <=> ADP + O-Phospho-L-homoserine (R01771, EC 2.7.1.39). Catalysed by homoserine kinase: A7L45_09455.
Step 7: O-Phospho-L-homoserine => L-Cystathionine. Reaction R13363. No gene is listed for this step.
Step 8: L-Cystathionine => L-Homocysteine. L-Cystathionine + H2O <=> L-Homocysteine + Ammonia + Pyruvate (R01286, EC 4.4.1.13). Catalysed by cysteine-S-conjugate beta-lyase: A7L45_20470.
Step 9: L-Homocysteine => L-Methionine. 5-Methyltetrahydrofolate + L-Homocysteine <=> Tetrahydrofolate + L-Methionine (R00946, EC 2.1.1.13). Catalysed by 5-methyltetrahydrofolate--homocysteine methyltransferase: A7L45_06895; methionine synthase / methylenetetrahydrofolate reductase (NADH): A7L45_18015.

Cysteine biosynthesis, serine => cysteine (module M00021, complete in this genome):
Step 1: L-Serine <=> O-Acetyl-L-serine. L-Serine + Acetyl-CoA <=> O-Acetyl-L-serine + CoA (R00586, EC 2.3.1.30). Catalysed by serine O-acetyltransferase: A7L45_01400.
Step 2: O-Acetyl-L-serine + Hydrogen sulfide => L-Cysteine. O-Acetyl-L-serine + Hydrogen sulfide <=> L-Cysteine + Acetate (R00897, EC 2.5.1.47). Catalysed by cysteine synthase: A7L45_01395.

Cysteine biosynthesis, methionine => cysteine (module M00609, partly present):
Step 1: L-Methionine => S-Adenosyl-L-methionine. Orthophosphate + Diphosphate + S-Adenosyl-L-methionine <=> ATP + L-Methionine + H2O (R00177, EC 2.5.1.6). Catalysed by S-adenosylmethionine synthetase: A7L45_01290.
Step 2: S-Adenosyl-L-methionine <=> S-Adenosyl-L-homocysteine (R10404, EC 2.1.1.-). Catalysed by putative AdoMet-dependent methyltransferase: A7L45_13950.
Step 3: S-Adenosyl-L-homocysteine => S-Ribosyl-L-homocysteine. S-Adenosyl-L-homocysteine + H2O <=> S-Ribosyl-L-homocysteine + Adenine (R00194, EC 3.2.2.9). Catalysed by adenosylhomocysteine nucleosidase: A7L45_14000.
Step 4: S-Ribosyl-L-homocysteine => L-Homocysteine. S-Ribosyl-L-homocysteine <=> (S)-4,5-Dihydroxypentane-2,3-dione + L-Homocysteine (R01291, EC 4.4.1.21). Catalysed by S-ribosylhomocysteine lyase: A7L45_08845.
Step 5: L-Homocysteine => L-Cystathionine. Reaction R10305. No gene is listed for this step.
Step 6: L-Cystathionine <=> L-Cysteine. Reaction R01001. No gene is listed for this step.

Further reactions:
S-Adenosyl-L-methionine => S-Adenosylmethioninamine. S-Adenosyl-L-methionine + H+ <=> S-Adenosylmethioninamine + CO2 (R00178, EC 4.1.1.50). Catalysed by S-adenosylmethionine decarboxylase: A7L45_18970.
S-Adenosylmethioninamine => 5'-Methylthioadenosine. S-Adenosylmethioninamine + Putrescine <=> 5'-Methylthioadenosine + Spermidine (R01920, EC 2.5.1.16). Catalysed by spermidine synthase: A7L45_09430.
5'-Methylthioadenosine => 5-Methylthio-D-ribose. 5'-Methylthioadenosine + H2O <=> Adenine + 5-Methylthio-D-ribose (R01401, EC 3.2.2.9). Catalysed by adenosylhomocysteine nucleosidase: A7L45_14000.
5'-Methylthioadenosine => S-Methyl-5-thio-D-ribose 1-phosphate. 5'-Methylthioadenosine + Orthophosphate <=> Adenine + S-Methyl-5-thio-D-ribose 1-phosphate (R01402, EC 2.4.2.28). Catalysed by purine-nucleoside/S-methyl-5'-thioadenosine phosphorylase / adenosine deaminase: A7L45_11490.
2-Hydroxy-3-keto-5-methylthiopentenyl-1-phosphate => 1,2-Dihydroxy-5-(methylthio)pent-1-en-3-one. 2-Hydroxy-3-keto-5-methylthiopentenyl-1-phosphate + H2O <=> 1,2-Dihydroxy-5-(methylthio)pent-1-en-3-one + Orthophosphate (R07394, EC 3.1.3.87). Catalysed by 2-hydroxy-3-keto-5-methylthiopentenyl-1-phosphate phosphatase: A7L45_17335.
Methanethiol => L-Methionine. O-Acetyl-L-homoserine + Methanethiol <=> L-Methionine + Acetate (R00651, EC 2.5.1.49). Catalysed by O-acetylhomoserine (thiol)-lyase: A7L45_05005.
L-Homocysteine => L-Methionine. S-Methyl-L-methionine + L-Homocysteine <=> 2 L-Methionine (R11063, EC 2.1.1.10). Catalysed by homocysteine S-methyltransferase: A7L45_02980.
L-Homoserine => O-Acetyl-L-homoserine. Acetyl-CoA + L-Homoserine <=> CoA + O-Acetyl-L-homoserine (R01776, EC 2.3.1.31). Catalysed by homoserine O-succinyltransferase/O-acetyltransferase: A7L45_05000.
O-Acetyl-L-homoserine => L-Homocysteine. O-Acetyl-L-homoserine + Hydrogen sulfide <=> L-Homocysteine + Acetate (R01287, EC 2.5.1.49). Catalysed by O-acetylhomoserine (thiol)-lyase: A7L45_05005.
O-Acetyl-L-homoserine => L-Homocysteine. O-Acetyl-L-homoserine + Thiosulfate + Thioredoxin + H+ <=> L-Homocysteine + Sulfite + Thioredoxin disulfide + Acetate (R02026). Catalysed by cystathionine gamma-synthase: A7L45_03425; O-acetylhomoserine (thiol)-lyase: A7L45_05005.
O-Acetyl-L-homoserine => L-Cystathionine. O-Acetyl-L-homoserine + L-Cysteine <=> L-Cystathionine + Acetate (R03217, EC 2.5.1.48). Catalysed by cystathionine gamma-synthase: A7L45_03425.
O-Succinyl-L-homoserine => 2-Oxobutanoate. O-Succinyl-L-homoserine + H2O <=> 2-Oxobutanoate + Succinate + Ammonia (R00999, EC 2.5.1.48). Catalysed by cystathionine gamma-synthase: A7L45_03425.
2-Oxobutanoate <=> (S)-2-Aminobutanoate. (S)-2-Aminobutanoate + 2-Oxoglutarate <=> 2-Oxobutanoate + L-Glutamate (R10991, EC 2.6.1.42). Catalysed by branched-chain amino acid aminotransferase: A7L45_01495, A7L45_14475.
O-Succinyl-L-homoserine => L-Homocysteine. O-Succinyl-L-homoserine + Hydrogen sulfide <=> L-Homocysteine + Succinate (R01288, EC 2.5.1.48). Catalysed by cystathionine gamma-synthase: A7L45_03425.
L-Cysteine <=> Pyruvate. L-Cysteine + H2O <=> Hydrogen sulfide + Pyruvate + Ammonia (R00782, EC 4.4.1.13). Catalysed by cysteine-S-conjugate beta-lyase: A7L45_20470.
3-Sulfino-L-alanine <=> L-Alanine + Sulfur dioxide (R00863, EC 4.1.1.12). Catalysed by aspartate 4-decarboxylase: A7L45_04535.
3-Sulfino-L-alanine => 3-Sulfinylpyruvate. 3-Sulfino-L-alanine + 2-Oxoglutarate <=> 3-Sulfinylpyruvate + L-Glutamate (R02619, EC 2.6.1.1). Catalysed by aspartate aminotransferase: A7L45_12820, A7L45_12885; aspartate aminotransferase: A7L45_04795.
Mercaptopyruvate => 3-Mercaptolactate. 3-Mercaptolactate + NAD+ <=> Mercaptopyruvate + NADH + H+ (R03104, EC 1.1.1.27). Catalysed by L-lactate dehydrogenase: A7L45_03225, A7L45_16920.
L-Cysteine <=> Mercaptopyruvate. L-Cysteine + 2-Oxoglutarate <=> Mercaptopyruvate + Glutamate (R00896, EC 2.6.1.1). Catalysed by aspartate aminotransferase: A7L45_12820, A7L45_12885; aspartate aminotransferase: A7L45_04795.
L-Cysteate <=> 3-Sulfopyruvate. L-Cysteate + 2-Oxoglutarate <=> 3-Sulfopyruvate + L-Glutamate (R02433, EC 2.6.1.1). Catalysed by aspartate aminotransferase: A7L45_12820, A7L45_12885; aspartate aminotransferase: A7L45_04795.
L-Cysteine <=> D-Cysteine (R00903, EC 5.1.1.10). Catalysed by amino-acid racemase: A7L45_03030.
D-Cysteine => Pyruvate. D-Cysteine + H2O <=> Hydrogen sulfide + Ammonia + Pyruvate (R01874, EC 4.4.1.15). Catalysed by D-cysteine desulfhydrase: A7L45_03655.
L-Cystine => Thiocysteine. L-Cystine + H2O <=> Pyruvate + Ammonia + Thiocysteine (R02408, EC 4.4.1.13). Catalysed by cysteine-S-conjugate beta-lyase: A7L45_20470.
L-Serine => Dehydroalanine. L-Serine <=> Dehydroalanine + H2O (R00590, EC 4.3.1.17). Catalysed by L-serine dehydratase: A7L45_03670, A7L45_03675, A7L45_19590, A7L45_19595.
3-Phosphonooxypyruvate <=> 3-Phospho-D-glycerate. 3-Phospho-D-glycerate + NAD+ <=> 3-Phosphonooxypyruvate + NADH + H+ (R01513, EC 1.1.1.95). Catalysed by D-3-phosphoglycerate dehydrogenase / 2-oxoglutarate reductase: A7L45_00350.
O-Phospho-L-serine => L-Cysteine. O-Phospho-L-serine + Hydrogen sulfide <=> L-Cysteine + Orthophosphate (R07274, EC 2.5.1.47). Catalysed by cysteine synthase: A7L45_01395.

Modules complete in this genome:
Cysteine biosynthesis, serine => cysteine (M00021)
Methionine biosynthesis, aspartate => homoserine => methionine (M00017)
